A KEGG organism pathway
Organism: Streptomyces bingchenggensis (Prokaryotes > Bacteria > Actinomycetota > Streptomyces)
Derived from the reference map by orthology, which does not show that the pathway is active here.

## Genes
* rpoB (SBI_06165): DNA-directed RNA polymerase subunit beta [K03043; EC 2.7.7.6]
* rpoC (SBI_06166): DNA-directed RNA polymerase subunit beta' [K03046; EC 2.7.7.6]
* SBI_06217: DNA-directed RNA polymerase subunit alpha [K03040; EC 2.7.7.6]
* SBI_09814: DNA-directed RNA polymerase subunit alpha [K03040; EC 2.7.7.6]
* SBI_02356: DNA-directed RNA polymerase subunit omega [K03060; EC 2.7.7.6]

The pathway described above: RNA polymerase - Streptomyces bingchenggensis
KEGG pathway sbh03020
Class: Genetic Information Processing > Transcription
